A KEGG organism pathway
Organism: Tepidanaerobacter acetatoxydans Re1 (Prokaryotes > Bacteria > Clostridia > Tepidanaerobacter)
Genes are placed on KEGG's reference pathway by orthology. The organism may not use every step.

## Reaction sequence 1 (genes listed for only part of it)
1) Propanoyl-CoA => (S)-Methylmalonyl-CoA. Reaction R01859. No gene is listed for this step.
2) (S)-Methylmalonyl-CoA <=> (R)-Methylmalonyl-CoA. (R)-Methylmalonyl-CoA <=> (S)-Methylmalonyl-CoA (R02765, EC 5.1.99.1). Catalysed by methylmalonyl-CoA/ethylmalonyl-CoA epimerase: TepRe1_1308.
3) (R)-Methylmalonyl-CoA <=> Succinyl-CoA (R00833, EC 5.4.99.2). Catalysed by methylmalonyl-CoA mutase, N-terminal domain: TepRe1_1305; methylmalonyl-CoA mutase, C-terminal domain: TepRe1_1306.

## Further reactions
* Propanoyl-CoA => 2-Oxobutanoate. 2 Oxidized ferredoxin + 2-Oxobutanoate + CoA <=> 2 Reduced ferredoxin + Propanoyl-CoA + CO2 + 2 H+ (R01199, EC 1.2.7.1). Catalysed by pyruvate ferredoxin oxidoreductase alpha subunit: TepRe1_2201; pyruvate ferredoxin oxidoreductase beta subunit: TepRe1_2200; pyruvate ferredoxin oxidoreductase delta subunit: TepRe1_2202; pyruvate ferredoxin oxidoreductase gamma subunit: TepRe1_2203.
* Propanoyl phosphate <=> Propanoyl-CoA. Propanoyl-CoA + Orthophosphate <=> Propanoyl phosphate + CoA (R00921, EC 2.3.1.8). Catalysed by phosphate acetyltransferase: TepRe1_1448.
* Enzyme N6-(dihydrolipoyl)lysine => Enzyme N6-(lipoyl)lysine. Enzyme N6-(dihydrolipoyl)lysine + NAD+ <=> Enzyme N6-(lipoyl)lysine + NADH + H+ (R07618, EC 1.8.1.4). Catalysed by dihydrolipoyl dehydrogenase: TepRe1_0556, TepRe1_0308, TepRe1_0645.
* Propanoate <=> Propanoyl-CoA. Acetyl-CoA + Propanoate <=> Acetate + Propanoyl-CoA (R00928, EC 2.8.3.1). Catalysed by propionate CoA-transferase: TepRe1_1826.
* Propanoate <=> Propanoyl phosphate. ATP + Propanoate <=> ADP + Propanoyl phosphate (R01353, EC 2.7.2.1). Catalysed by acetate kinase: TepRe1_1447.
* Glycerone phosphate => Methylglyoxal. Glycerone phosphate <=> Methylglyoxal + Orthophosphate (R01016, EC 4.2.3.3). Catalysed by methylglyoxal synthase: TepRe1_1787.
* (S)-Lactate <=> Lactoyl-CoA. Lactoyl-CoA + Propanoate <=> (S)-Lactate + Propanoyl-CoA (R01449, EC 2.8.3.1). Catalysed by propionate CoA-transferase: TepRe1_1826.

## Compounds on the reference map, across all species
Acetyl-CoA; Succinate; Thiamin diphosphate; Malonyl-CoA; Succinyl-CoA; beta-Alanine; Propanoyl-CoA; 2-Oxobutanoate; Glycerone phosphate; Propanoate; (S)-Lactate; 3-Oxopropanoate; (S)-Lactaldehyde; Propanal; Acrylic acid; Methylglyoxal; Propane-1,2-diol; (S)-Methylmalonyl-CoA; Propynoate; Lactoyl-CoA; Propenoyl-CoA; 3-Hydroxypropanoate; (R)-Methylmalonyl-CoA; Methylmalonate; 2-Methylcitrate; beta-Alanyl-CoA; Propanoyl phosphate; (Z)-But-2-ene-1,2,3-tricarboxylate; (2S,3R)-3-Hydroxybutane-1,2,3-tricarboxylate; Hydroxyacetone; 3-Hydroxypropionyl-CoA; Propane-1-ol; Propionyladenylate; 2-Hydroxybutanoic acid; 3-Oxopropionyl-CoA; (S)-Methylmalonate semialdehyde; Enzyme N6-(lipoyl)lysine; Enzyme N6-(dihydrolipoyl)lysine; 2-(alpha-Hydroxypropyl)thiamine diphosphate; Enzyme N6-(S-propyldihydrolipoyl)lysine; 2-Methyl-trans-aconitate

The pathway described above: Propanoate metabolism - Tepidanaerobacter acetatoxydans Re1
KEGG pathway tep00640
Class: Metabolism > Carbohydrate metabolism

## Related pathways
* Glycolysis / Gluconeogenesis; Citrate cycle (TCA cycle); Glycine, serine and threonine metabolism; Cysteine and methionine metabolism; Valine, leucine and isoleucine degradation; Pyruvate metabolism; C5-Branched dibasic acid metabolism; Pantothenate and CoA biosynthesis
